Organism: Rathayibacter tritici. Proteins placed by automatic annotation (unreviewed entries).

Other members. Genes: A6122_1095 (A0A160KRZ2), A6122_0995 (A0A169BWP4)

Pathway: phospholipid metabolism (lipid metabolism) in Rathayibacter tritici.
